Organism: Marinobacterium aestuarii. Proteins placed by automatic annotation (unreviewed entries).

Sub-pathway: L-kynurenine from L-tryptophan
Step 1 of 2: tryptophan 2,3-dioxygenase (EC 1.13.11.11). Genes: kynA (A8C75_03625, A0A1A9EV69), kynA (A8C75_04880, A0A1A9EWH4)
  L-tryptophan + O2 = N-formyl-L-kynurenine [RHEA:24536]
Step 2 of 2: arylformamidase (EC 3.5.1.9). Genes: kynB (A8C75_04885, A0A1A9EUP7)
  N-formyl-L-kynurenine + H2O = L-kynurenine + formate + H(+) [RHEA:13009]

Pathway: L-tryptophan degradation via kynurenine pathway (amino-acid degradation) in Marinobacterium aestuarii.
